Organism: Gossypium anomalum. Proteins placed by automatic annotation (unreviewed entries).

Member: phosphatidyl-N-methylethanolamine N-methyltransferase (EC 2.1.1.71). Genes: CXB51_014176 (A0A8J5YZU3)
  a 1,2-diacyl-sn-glycero-3-phospho-N-methylethanolamine + S-adenosyl-L-methionine = a 1,2-diacyl-sn-glycero-3-phospho-N,N-dimethylethanolamine + S-adenosyl-L-homocysteine + H(+) [RHEA:32735]
  a 1,2-diacyl-sn-glycero-3-phospho-N,N-dimethylethanolamine + S-adenosyl-L-methionine = a 1,2-diacyl-sn-glycero-3-phosphocholine + S-adenosyl-L-homocysteine + H(+) [RHEA:32739]
Other members. Genes: CXB51_012693 (A0A8J5YRC0), CXB51_007526 (A0A8J6D627)

Pathway: phosphatidylcholine biosynthesis (phospholipid metabolism) in Gossypium anomalum.
